MapMan bin: Carbohydrate metabolism > starch metabolism > biosynthesis > plastidial phosphoglucomutase
Species: Calamus simplicifolius
Database: MapMan bin assignment (PLAZA 5.0)
Identifier: 3.2.2.2
Parent bin: Carbohydrate metabolism > starch metabolism > biosynthesis

Genes assigned to this bin (1):
- CALSI_Maker00037089
